# Monobactam biosynthesis - Sphingosinicella wutangchuni LY54
KEGG pathway swu00261
Organism: Sphingosinicella wutangchuni LY54 (Prokaryotes > Bacteria > Alphaproteobacteria > Sphingomonas)
Projected from a reference pathway through KEGG orthologs, so not all of it need apply to this organism.
Only part of this genome's gene assignments is listed here.
Class: Metabolism > Biosynthesis of other secondary metabolites

[Reactions]
Sulfate => Adenylyl sulfate. ATP + Sulfate <=> Diphosphate + Adenylyl sulfate (R00529, EC 2.7.7.4). Catalysed by sulfate adenylyltransferase subunit 2: cysD (SH591_12445), cysD (SH591_14060), cysD (SH591_15455).
(2S,4S)-4-Hydroxy-2,3,4,5-tetrahydrodipicolinate => 2,3,4,5-Tetrahydrodipicolinate. 2,3,4,5-Tetrahydrodipicolinate + NAD+ + H2O <=> (2S,4S)-4-Hydroxy-2,3,4,5-tetrahydrodipicolinate + NADH + H+ (R04198, EC 1.17.1.8). Catalysed by 4-hydroxy-tetrahydrodipicolinate reductase: dapB (SH591_14755).
(2S,4S)-4-Hydroxy-2,3,4,5-tetrahydrodipicolinate => 2,3,4,5-Tetrahydrodipicolinate. 2,3,4,5-Tetrahydrodipicolinate + NADP+ + H2O <=> (2S,4S)-4-Hydroxy-2,3,4,5-tetrahydrodipicolinate + NADPH + H+ (R04199, EC 1.17.1.8). Catalysed by 4-hydroxy-tetrahydrodipicolinate reductase: dapB.
